AGORA2 Clostridium botulinum A3 str Loch Maree: Vitamin B12 metabolism
Organism: Clostridium botulinum A3 str Loch Maree
31 reactions and 25 genes.

1. Cobinamide adenyltransferase, EC 2.5.1.17
   ATP + Cobinamide + proton <-> Adenosyl cobinamide + triphosphate(5-)  (cytosol)
   Genes: CLK_RS05140

2. Adenosyl cobinamide kinase, EC 2.7.1.156
   Adenosyl cobinamide + ATP -> Adenosyl cobinamide phosphate + ADP + proton  (cytosol)
   Genes: CLK_RS04910

3. Adenosyl cobinamide phosphate guanyltransferase, EC 2.7.1.156
   Adenosyl cobinamide phosphate + GTP + proton -> Adenosine-GDP-cobinamide + Diphosphate  (cytosol)
   Genes: 498214.7.1272_35.peg

4. Adenosylcobalamin 5-phosphate synthase, EC 3.1.3.73
   Adenosine-GDP-cobinamide + N1-(alpha-D-ribosyl)-5,6-dimethylbenzimidazole -> Adenosylcobalamin + GMP + proton  (cytosol)
   Genes: 498214.7.1152_37.peg

5. Adenosyl cobinamide kinase (GTP), EC 2.7.1.156
   Adenosyl cobinamide + GTP -> Adenosyl cobinamide phosphate + GDP + proton  (cytosol)
   Genes: CLK_RS04910

6. precorrin-3B C17-methyltransferase, EC 2.1.1.131
   S-Adenosyl-L-methionine + cobalt-precorrin 3 -> S-Adenosyl-L-homocysteine + cobalt-precorrin 4  (cytosol)
   Genes: 498214.7.1309_9.peg or 498214.7.1310_9.peg

7. S adenosyl L methionine precorrin 1 C methyltransferase
   S-Adenosyl-L-methionine + Precorrin 1 <-> S-Adenosyl-L-homocysteine + dihydrosirohydrochlorin  (cytosol)
   Genes: CLK_RS04980

8. S adenosyl L methionine uroporphyrinogen III C methyltransferase
   S-Adenosyl-L-methionine + Uroporphyrinogen III <-> S-Adenosyl-L-homocysteine + proton + Precorrin 1  (cytosol)
   Genes: CLK_RS04980

9. precorrin-2 C20-methyltransferase, EC 2.1.1.130
   S-Adenosyl-L-methionine + dihydrosirohydrochlorin -> S-Adenosyl-L-homocysteine + proton + Precorrin 3 A  (cytosol)
   Genes: 498214.7.1307.peg

10. sirohydrochlorin dehydrogenase (NAD), EC 1.3.1.76, 2.1.1.107
   dihydrosirohydrochlorin + Nicotinamide adenine dinucleotide -> proton + Nicotinamide adenine dinucleotide - reduced + sirohydrochlorin  (cytosol)
   Genes: 498214.7.1282_1.peg or 498214.7.1284_2.peg

11. sirohydrochlorin cobaltochelatase, irreversible, EC 4.99.1.3
   Co2+ + sirohydrochlorin -> cobalt-precorrin 2 + proton  (cytosol)
   Genes: 498214.7.1313_3.peg

12. sirohydrochlorin ferrochelatase, EC 2.1.1.107, 1.3.1.76, 4.99.1.4
   Fe2+ + sirohydrochlorin -> 3 proton + Siroheme  (cytosol)
   Genes: CLK_RS05130

13. Precorrin-5 C1-methyltransferase, step 2
   S-Adenosyl-L-methionine + Cobalt-precorrin-5b -> S-Adenosyl-L-homocysteine + cobalt-precorrin 6  (cytosol)
   Genes: 498214.7.1298_13.peg

14. precorrin-6A reductase, EC 1.3.1.54
   cobalt-precorrin 6 + proton + Nicotinamide adenine dinucleotide phosphate - reduced -> cobalt-dihydro-precorrin 6 + Nicotinamide adenine dinucleotide phosphate  (cytosol)
   Genes: 498214.7.1311_15.peg

15. precorrin-6Y C5,15-methyltransferase (decarboxylating), EC 2.1.1.132
   2 S-Adenosyl-L-methionine + cobalt-dihydro-precorrin 6 -> 2 S-Adenosyl-L-homocysteine + Carbon dioxide + cobalt-precorrin 8 + proton  (cytosol)
   Genes: 498214.7.1299_21.peg

16. precorrin-8X methylmutase, EC 5.4.1.2
   cobalt-precorrin 8 <-> Cobyrinate  (cytosol)
   Genes: 498214.7.1288_24.peg

17. Cob(II)yrinate a,c-diamide synthase (glutamine-hydrolysing), EC 6.3.1.-
   2 ATP + Cobyrinate + 2 L-glutamine + Water -> 2 ADP + Cob(II)yrinate a,c diamide + 2 L-glutamate + proton + Diphosphate  (cytosol)
   Genes: 498214.7.1286_27.peg

18. Oxygen Independent coproporphyrinogen-III oxidase, EC 1.3.99.22
   2 S-Adenosyl-L-methionine + Coproporphyrinogen III -> 2 Carbon dioxide + 2 5-Deoxyadenosine + 2 L-methionine + Protoporphyrinogen IX  (cytosol)

19. protoporphyrinogen oxidase (anaerobic), EC 1.3.3.4
   3 Fumarate + Protoporphyrinogen IX -> Protoporphyrin + 3 Succinate  (cytosol)

20. cob(I)yrinic acid a,c-diamide adenosyltransferase, EC 2.5.1.17
   ATP + Cob(I)yrinate a,c diamide + proton -> Adenosyl cobyrinate diamide + triphosphate(5-)  (cytosol)
   Genes: 498214.7.1315_29.peg or 498214.7.2482_31.peg

21. adenosylcobyric acid synthase (glutamine-hydrolysing), EC 6.3.5.10
   Adenosyl cobyrinate diamide + 4 ATP + 4 L-glutamine + 4 Water -> adenosyl-cobyric acid + 4 ADP + 4 L-glutamate + 4 proton + 4 hydrogenphosphate  (cytosol)
   Genes: 498214.7.1276.peg

22. adenosylcobinamide-phosphate synthase, EC 6.3.1.10
   adenosyl-cobyric acid + 1-Aminopropan-2-ol + ATP -> Adenosyl cobinamide + ADP + proton + hydrogenphosphate  (cytosol)
   Genes: 498214.7.1272_35.peg

23. adenosylcobinamide-phosphate synthase, EC 6.3.1.10
   adenosyl-cobyric acid + D-1-Aminopropan-2-ol O-phosphate + ATP -> Adenosyl cobinamide phosphate + ADP + proton + hydrogenphosphate  (cytosol)
   Genes: 498214.7.1277_33.peg

24. precorrin-3B C17-methyltransferase, EC 2.1.1.131
   S-Adenosyl-L-methionine + Precorrin 3B -> S-Adenosyl-L-homocysteine + 3 proton + Precorrin 4  (cytosol)
   Genes: 498214.7.1309_9.peg or 498214.7.1310_9.peg

25. precorrin-4 C11-methyltransferase, EC 2.1.1.133
   S-Adenosyl-L-methionine + Precorrin 4 -> S-Adenosyl-L-homocysteine + proton + Precorrin 5  (cytosol)
   Genes: 498214.7.1308.peg

26. precorrin-6A reductase, EC 1.3.1.54
   proton + Nicotinamide adenine dinucleotide phosphate - reduced + Precorrin 6A -> Nicotinamide adenine dinucleotide phosphate + Precorrin 6B  (cytosol)
   Genes: 498214.7.1311_15.peg

27. precorrin-6Y C5,15-methyltransferase (decarboxylating), EC 2.1.1.132
   2 S-Adenosyl-L-methionine + Precorrin 6B -> 2 S-Adenosyl-L-homocysteine + Carbon dioxide + 2 proton + Precorrin 8  (cytosol)
   Genes: 498214.7.1301_17.peg

28. precorrin-8X methylmutase, EC 5.4.1.2
   proton + Precorrin 8 -> Hydrogenobyrinate  (cytosol)
   Genes: 498214.7.1288_24.peg

29. Hydrogenobyrinate  <=> Hydrogenobyrinate a,c diamide, EC 6.3.5.9, 6.3.5.11
   2 ATP + 2 L-glutamine + Water + Hydrogenobyrinate -> 2 ADP + 2 L-glutamate + proton + Hydrogenobyrinate a,c diamide + Diphosphate  (cytosol)
   Genes: 498214.7.1286_27.peg

30. alpha-ribazole 5-phosphate phosphatase, EC 3.1.3.-
   N1-(5-Phospho-alpha-D-ribosyl)-5,6-dimethylbenzimidazole + Water -> hydrogenphosphate + N1-(alpha-D-ribosyl)-5,6-dimethylbenzimidazole  (cytosol)
   Genes: CLK_RS04335

31. threonine-phosphate decarboxylase, EC 4.1.1.81
   proton + L-Threonine O-3-phosphate -> D-1-Aminopropan-2-ol O-phosphate + Carbon dioxide  (cytosol)
   Genes: 498214.7.1278.peg

Genes: 498214.7.1272_35.peg, 498214.7.1277_33.peg, 498214.7.1276.peg, CLK_RS04910, 498214.7.1152_37.peg, CLK_RS05140, 498214.7.1309_9.peg, 498214.7.1310_9.peg, 498214.7.1298_13.peg, 498214.7.1299_21.peg, 498214.7.1311_15.peg, 498214.7.1288_24.peg, 498214.7.1315_29.peg, 498214.7.2482_31.peg, 498214.7.1286_27.peg, CLK_RS04980, 498214.7.1308.peg, 498214.7.1307.peg, 498214.7.1301_17.peg, CLK_RS04335, 498214.7.1313_3.peg, 498214.7.1282_1.peg, 498214.7.1284_2.peg, CLK_RS05130, 498214.7.1278.peg